ABC transporters - Mucilaginibacter mali
KEGG pathway mmab02010
Organism: Mucilaginibacter mali (Prokaryotes > Bacteria > Bacteroidota > Mucilaginibacter)
Genes are placed on KEGG's reference pathway by orthology. The organism may not use every step.
Class: Environmental Information Processing > Membrane transport

[Interactions and regulation (reference wiring, genes placed by orthology)]
- Lipopolysaccharide is linked to the complex of HQ865_11905 [wzt] + HQ865_11900 [wzm] (relation type not given).
- Spermidine/Putrescine is linked to HQ865_05115 [potA] (relation type not given).
- Molybdate is linked to the complex of HQ865_05490 [modF] + HQ865_10150 [modC] + modB + modA (relation type not given).
- Lipoprotein is linked to the complex of HQ865_04710 [lolD]/HQ865_25580 [lolD] + HQ865_05015 [lolC_E_F]/HQ865_19345 [lolC_E_F]/HQ865_25575 [lolC_E_F] (relation type not given).
- Lipopolysaccharide is linked to the complex of lptB/HQ865_14165 [lptB] + HQ865_12500 [lptG] + HQ865_02010 [lptF] (relation type not given).
- Heme is linked to the complex of HQ865_07435 [ccmB] + ccsA (relation type not given).
- Betaine/Choline/L-Proline is linked to the complex of HQ865_22835 [opuA] + HQ865_22845 [opuC] (relation type not given).
- Phospholipid is linked to the complex of HQ865_05605 [mlaF]/HQ865_10415 [mlaF]/HQ865_21710 [mlaF] + HQ865_05600 [mlaE]/HQ865_10410 [mlaE]/HQ865_21705 [mlaE] + HQ865_09430 [mlaD]/HQ865_10420 [mlaD]/HQ865_21715 [mlaD] (relation type not given).
- AI-2/D-Ribose/D-Xylose is linked to the complex of HQ865_03570 [rbsA] + rbsC + HQ865_03580 [rbsB] (relation type not given).

[Genes]
- modA (HQ865_10160): molybdate ABC transporter substrate-binding protein [K02020]
- modB (HQ865_10155): molybdate ABC transporter permease subunit [K02018]
- HQ865_10150: ATP-binding cassette domain-containing protein [K02017; EC 7.3.2.5]
- HQ865_05490: ATP-binding cassette domain-containing protein [K05776]
- HQ865_05115: ABC transporter ATP-binding protein [K11072; EC 7.6.2.11]
- HQ865_22845: ABC transporter permease subunit [K05845]
- HQ865_22835: ATP-binding cassette domain-containing protein [K05847; EC 7.6.2.9]
- HQ865_09430: MCE family protein [K02067]
- HQ865_10420: MCE family protein [K02067]
- HQ865_21715: MCE family protein [K02067]
- HQ865_05600: ABC transporter permease [K02066]
- HQ865_10410: ABC transporter permease [K02066]
- HQ865_21705: ABC transporter permease [K02066]
- HQ865_05605: ATP-binding cassette domain-containing protein [K02065]
- HQ865_10415: ATP-binding cassette domain-containing protein [K02065]
- HQ865_21710: ATP-binding cassette domain-containing protein [K02065]
- HQ865_03580: D-ribose ABC transporter substrate-binding protein [K10439]
- rbsC (HQ865_03565): ribose ABC transporter permease [K10440]
- HQ865_03570: sugar ABC transporter ATP-binding protein [K10441; EC 7.5.2.7]
- HQ865_11900: ABC transporter permease [K09690]
- HQ865_11905: ATP-binding cassette domain-containing protein [K09691; EC 7.5.2.14]
- HQ865_17230: ABC transporter permease [K20461]
- HQ865_17235: ABC transporter ATP-binding protein [K20459]
- HQ865_05015: ABC transporter permease [K09808]
- HQ865_19345: ABC transporter permease [K09808]
- HQ865_25575: ABC transporter permease [K09808]
- HQ865_04710: ABC transporter ATP-binding protein [K09810; EC 7.6.2.-]
- HQ865_25580: ABC transporter ATP-binding protein [K09810; EC 7.6.2.-]
- ccsA (HQ865_07445): cytochrome c biogenesis protein CcsA [K02195]
- HQ865_07435: heme exporter protein CcmB [K02194]
- HQ865_02010: YjgP/YjgQ family permease [K07091]
- HQ865_12500: YjgP/YjgQ family permease [K11720]
- HQ865_14165: ATP-binding cassette domain-containing protein [K06861; EC 7.5.2.5]
- lptB (HQ865_20955): LPS export ABC transporter ATP-binding protein [K06861; EC 7.5.2.5]
- HQ865_25525: ABC transporter permease subunit [K19341]
- HQ865_25530: ABC transporter ATP-binding protein [K19340]
- HQ865_16825: cell division protein FtsX [K09811]
- HQ865_07960: ATP-binding cassette domain-containing protein [K09812]
- HQ865_17165: ABC transporter ATP-binding protein [K11085; EC 7.5.2.6]
- HQ865_12665: ABC transporter ATP-binding protein [K18889]
- HQ865_15610: ABC transporter ATP-binding protein [K18890]
